# Enzyme classification > EC_1 oxidoreductases > EC_1.7 oxidoreductase acting on other nitrogenous compound as donor

Organism: Chara braunii
Source: MapMan bin assignment (PLAZA 5.0)

Genes assigned to this bin (2):
- CBR_g36815
- CBR_g36817

Identifier: 50.1.7
Parent bin: Enzyme classification > EC_1 oxidoreductases
